MapMan bin: RNA biosynthesis > RNA polymerase I-dependent transcription > TFIf basal transcription factor heterodimer > large subunit NRPA13
Species: Chenopodium quinoa
Database: MapMan bin assignment (MapMan store resource 546)
Identifier: 15.2.5.2
Parent bin: RNA biosynthesis > RNA polymerase I-dependent transcription > TFIf basal transcription factor heterodimer

Genes assigned to this bin (3):
- aur62001510-ra
- aur62009860-ra
- aur62000997-ra
